A KEGG organism pathway
Organism: Ruminiclostridium papyrosolvens (Prokaryotes > Bacteria > Clostridia > Ruminiclostridium)
Derived from the reference map by orthology, which does not show that the pathway is active here.

Reactions
  D-Glucuronate <=> L-Gulonate. L-Gulonate + NADP+ <=> D-Glucuronate + NADPH + H+ (R01481, EC 1.1.1.2). Catalysed by alcohol dehydrogenase (NADP+): P0092_06375.
  L-Ribulose 5-phosphate <=> D-Xylulose 5-phosphate (R05850, EC 5.1.3.4). Catalysed by L-ribulose-5-phosphate 4-epimerase: araD (P0092_21890).

The pathway described above: Ascorbate and aldarate metabolism - Ruminiclostridium papyrosolvens
KEGG pathway rpay00053
Class: Metabolism > Carbohydrate metabolism
